Recognition of fungal and bacterial pathogens and immunity response

Organism: Selaginella moellendorffii
Source: Plant Reactome R-SMO-9611432; GO: response to stress (GO:0006950)

Inferred computationally, by protein orthology, from the curated rice pathway; names of forms and residue numbers follow that pathway's proteins.

Part of: Responses to stimuli: biotic stimuli and stresses

Steps (the source gives no order; links and order are inferred where one step's product is used by another):

(1) phosphorylation of SPL11
Reaction: Homologues of SPL11 => Homologues of phosphorylated-SPL11
Compartment: nucleoplasm
Enzyme or catalyst: Homologues of SPIN6, protein kinase activity
Where:
  Homologues of SPL11 = any of SPL11 (LOC9650807), SPL11 (LOC9629872), SPL11 (LOC9642792), SPL11 (PUB13-1), SPL11 (PUB13-2)
  Homologues of phosphorylated-SPL11 = any of phospho-phosphorylated-SPL11 (LOC9650807), phospho-phosphorylated-SPL11 (LOC9629872), phospho-phosphorylated-SPL11 (LOC9642792), phospho-phosphorylated-SPL11 (PUB13-1), phospho-phosphorylated-SPL11 (PUB13-2)
  phospho-phosphorylated-SPL11 (LOC9650807): with phosphorylated residue
  phospho-phosphorylated-SPL11 (LOC9629872): with phosphorylated residue
  phospho-phosphorylated-SPL11 (LOC9642792): with phosphorylated residue
  phospho-phosphorylated-SPL11 (PUB13-1): with phosphorylated residue
  phospho-phosphorylated-SPL11 (PUB13-2): with phosphorylated residue
  Homologues of SPIN6 = any of LOC9638173, LOC9657374
Leads to: step 2

(2) ubiquitination of SPIN6
Reaction: Homologues of SPIN6 => Homologues of SPIN6 ubi
Compartment: nucleoplasm
Enzyme or catalyst: Homologues of phosphorylated-SPL11, ubiquitin-ubiquitin ligase activity
Where:
  Homologues of SPIN6 ubi = any of LOC9638173 {ubiquitinylated lysine}, LOC9657374 {ubiquitinylated lysine}

(3) Superoxide dismutase cytosol
Reaction: H+ + O2.- => O2 + H2O2
Compartment: cytosol
Enzyme or catalyst: LOC9656962, superoxide dismutase copper chaperone activity
Where:
  O2.- = superoxide
Leads on, in another pathway, to: Catalase cytosol (in Removal of superoxide radicals)

(4) fungal pathogen recognition step1 by LYP4
Reaction: Homologues of LYP4 [plasma membrane] + chitin [extracellular region] => chitin:LYP4 [plasma membrane]
Where:
  Homologues of LYP4 = any of LYP4 (LOC9647060), LYP4 (LOC9629262), LYP4 (LOC9630168)
  chitin = complex of GlcNAc
  GlcNAc = aldehydo-N-acetyl-D-glucosamine
  chitin:LYP4 = complex of Homologues of LYP4, chitin (from fungal pathogen)
  chitin (from fungal pathogen) = complex of GlcNAc

Genes (11): LOC9629262, LOC9629872, LOC9630168, LOC9638173, LOC9642792, LOC9647060, LOC9650807, LOC9656962, LOC9657374, PUB13-1, PUB13-2